Organism: Danio rerio
Source: CellChatDB

Ligand -> receptor pairs (+ joins subunits):
1. nrg1 -> erbb3a (secreted signaling; KEGG: mmu04012)
2. nrg1 -> erbb3b (secreted signaling; KEGG: mmu04012)
3. nrg1 -> erbb4a (secreted signaling; KEGG: mmu04012)
4. nrg1 -> si:ch73-383l1.1 (secreted signaling; KEGG: mmu04012)
5. nrg1 -> erbb4b (secreted signaling; KEGG: mmu04012)
6. nrg2a -> erbb3a (secreted signaling; KEGG: mmu04012)
7. nrg2a -> erbb3b (secreted signaling; KEGG: mmu04012)
8. nrg2b -> erbb3a (secreted signaling; KEGG: mmu04012)
9. nrg2b -> erbb3b (secreted signaling; KEGG: mmu04012)
10. nrg2a -> erbb4a (secreted signaling; KEGG: mmu04012)
11. nrg2a -> si:ch73-383l1.1 (secreted signaling; KEGG: mmu04012)
12. nrg2a -> erbb4b (secreted signaling; KEGG: mmu04012)
13. nrg2b -> erbb4a (secreted signaling; KEGG: mmu04012)
14. nrg2b -> si:ch73-383l1.1 (secreted signaling; KEGG: mmu04012)
15. nrg2b -> erbb4b (secreted signaling; KEGG: mmu04012)
16. nrg3b -> erbb4a (secreted signaling; KEGG: mmu04012)
17. nrg3b -> si:ch73-383l1.1 (secreted signaling; KEGG: mmu04012)
18. nrg3b -> erbb4b (secreted signaling; KEGG: mmu04012)
19. nrg1 -> erbb2+erbb3a (secreted signaling; KEGG: mmu04012)
20. nrg1 -> erbb2+erbb3b (secreted signaling; KEGG: mmu04012)
21. nrg1 -> erbb2+erbb4a (secreted signaling; KEGG: mmu04012)
22. nrg1 -> erbb2+si:ch73-383l1.1 (secreted signaling; KEGG: mmu04012)
23. nrg1 -> erbb2+erbb4b (secreted signaling; KEGG: mmu04012)
24. nrg2a -> erbb2+erbb3a (secreted signaling; KEGG: mmu04012)
25. nrg2a -> erbb2+erbb3b (secreted signaling; KEGG: mmu04012)
26. nrg2b -> erbb2+erbb3a (secreted signaling; KEGG: mmu04012)
27. nrg2b -> erbb2+erbb3b (secreted signaling; KEGG: mmu04012)
28. nrg2a -> erbb2+erbb4a (secreted signaling; KEGG: mmu04012)
29. nrg2b -> erbb2+erbb4a (secreted signaling; KEGG: mmu04012)
30. nrg3b -> erbb2+erbb4a (secreted signaling; KEGG: mmu04012)
31. nrg2a -> erbb2+si:ch73-383l1.1 (secreted signaling; KEGG: mmu04012)
32. nrg2b -> erbb2+si:ch73-383l1.1 (secreted signaling; KEGG: mmu04012)
33. nrg3b -> erbb2+si:ch73-383l1.1 (secreted signaling; KEGG: mmu04012)
34. nrg2a -> erbb2+erbb4b (secreted signaling; KEGG: mmu04012)
35. nrg2b -> erbb2+erbb4b (secreted signaling; KEGG: mmu04012)
36. nrg3b -> erbb2+erbb4b (secreted signaling; KEGG: mmu04012)
37. nrg1 -> itgav+itgb3b (secreted signaling; PMID 20682778)
38. nrg1 -> itgav+itgb3a (secreted signaling; PMID 20682778)

Ligand-side genes: nrg1; nrg2a; nrg2b; nrg3b
Receptor genes: erbb2; erbb3a; erbb3b; erbb4a; erbb4b; itgav; itgb3a; itgb3b; si:ch73-383l1.1

Signalling family: NRG signalling